A KEGG organism pathway
Organism: Caproiciproducens puteiluti (Prokaryotes > Bacteria > Clostridia > Caproiciproducens)
Derived from the reference map by orthology, which does not show that the pathway is active here.
Only part of this genome's gene assignments is listed here.

Genes
  arsA (ACRQU7_10885): arsenite/tail-anchored protein-transporting ATPase [K01551; EC 7.3.2.7, 7.3.-.-]
  ffs (ACRQU7_07200): signal recognition particle 4.5S RNA [K01983]

The pathway described above: Protein export - Caproiciproducens puteiluti
KEGG pathway cpul03060
Class: Genetic Information Processing > Folding, sorting and degradation
